Organism: Roseiarcus fermentans. Proteins placed by automatic annotation (unreviewed entries).

Sub-pathway: UDP-alpha-D-glucuronate from UDP-alpha-D-glucose
Step 1 of 1: UDP-glucose 6-dehydrogenase (EC 1.1.1.22). Genes: DFR50_10748 (A0A366FMB7), DFR50_10749 (A0A366FPY3)
  UDP-alpha-D-glucose + 2 NAD(+) + H2O = UDP-alpha-D-glucuronate + 2 NADH + 3 H(+) [RHEA:23596]

Pathway: UDP-alpha-D-glucuronate biosynthesis (nucleotide-sugar biosynthesis) in Roseiarcus fermentans.
